A KEGG organism pathway
Organism: Kushneria konosiri (Prokaryotes > Bacteria > other Gammaproteobacteria > Kushneria)
Genes are placed on KEGG's reference pathway by orthology. The organism may not use every step.

Reaction sequence 1:
(1) GTP => 2,5-Diamino-6-(5-phospho-D-ribosylamino)pyrimidin-4(3H)-one. GTP + 4 H2O <=> Formate + 2,5-Diamino-6-(5-phospho-D-ribosylamino)pyrimidin-4(3H)-one + 2 Orthophosphate (R00425, EC 3.5.4.25). Catalysed by GTP cyclohydrolase II: B9G99_07170; 3,4-dihydroxy 2-butanone 4-phosphate synthase / GTP cyclohydrolase II: B9G99_01550.
(2) 2,5-Diamino-6-(5-phospho-D-ribosylamino)pyrimidin-4(3H)-one => 5-Amino-6-(5'-phosphoribosylamino)uracil. 2,5-Diamino-6-(5-phospho-D-ribosylamino)pyrimidin-4(3H)-one + H2O <=> 5-Amino-6-(5'-phosphoribosylamino)uracil + Ammonia (R03459, EC 3.5.4.26). Catalysed by diaminohydroxyphosphoribosylaminopyrimidine deaminase / 5-amino-6-(5-phosphoribosylamino)uracil reductase: B9G99_01555, B9G99_12705.
(3) 5-Amino-6-(5'-phosphoribosylamino)uracil => 5-Amino-6-(5'-phospho-D-ribitylamino)uracil. 5-Amino-6-(5'-phospho-D-ribitylamino)uracil + NADP+ <=> 5-Amino-6-(5'-phosphoribosylamino)uracil + NADPH + H+ (R03458, EC 1.1.1.193). Catalysed by diaminohydroxyphosphoribosylaminopyrimidine deaminase / 5-amino-6-(5-phosphoribosylamino)uracil reductase: B9G99_01555, B9G99_12705.
(4) 5-Amino-6-(5'-phospho-D-ribitylamino)uracil => 5-Amino-6-(1-D-ribitylamino)uracil. 5-Amino-6-(5'-phospho-D-ribitylamino)uracil + H2O <=> 5-Amino-6-(1-D-ribitylamino)uracil + Orthophosphate (R07280, EC 3.1.3.104). Catalysed by FMN hydrolase / 5-amino-6-(5-phospho-D-ribitylamino)uracil phosphatase: B9G99_07485.
(5) New starting compound: D-Ribulose 5-phosphate => L-3,4-Dihydroxybutan-2-one 4-phosphate. D-Ribulose 5-phosphate <=> L-3,4-Dihydroxybutan-2-one 4-phosphate + Formate (R07281, EC 4.1.99.12). Catalysed by 3,4-dihydroxy 2-butanone 4-phosphate synthase: B9G99_09075; 3,4-dihydroxy 2-butanone 4-phosphate synthase / GTP cyclohydrolase II: B9G99_01550.
(6) 5-Amino-6-(1-D-ribitylamino)uracil + L-3,4-Dihydroxybutan-2-one 4-phosphate => 6,7-Dimethyl-8-(D-ribityl)lumazine. 5-Amino-6-(1-D-ribitylamino)uracil + L-3,4-Dihydroxybutan-2-one 4-phosphate <=> 6,7-Dimethyl-8-(D-ribityl)lumazine + 2 H2O + Orthophosphate (R04457, EC 2.5.1.78). Catalysed by 6,7-dimethyl-8-ribityllumazine synthase: B9G99_01545.
(7) 6,7-Dimethyl-8-(D-ribityl)lumazine => Riboflavin. 2 6,7-Dimethyl-8-(D-ribityl)lumazine <=> Riboflavin + 5-Amino-6-(1-D-ribitylamino)uracil (R00066, EC 2.5.1.9). Catalysed by riboflavin synthase: B9G99_15570.
(8) Riboflavin => FMN. ATP + Riboflavin <=> ADP + FMN (R00549, EC 2.7.1.26). Catalysed by riboflavin kinase / FMN adenylyltransferase: B9G99_09565.
(9) FMN => FAD. ATP + FMN <=> Diphosphate + FAD (R00161, EC 2.7.7.2). Catalysed by riboflavin kinase / FMN adenylyltransferase: B9G99_09565.

Further reactions:
- FMN => Riboflavin. FMN + H2O <=> Riboflavin + Orthophosphate (R00548, EC 3.1.3.102). Catalysed by FMN hydrolase / 5-amino-6-(5-phospho-D-ribitylamino)uracil phosphatase: B9G99_07485.
- Reduced FMN => Dimethylbenzimidazole. Reduced FMN + Oxygen <=> Dimethylbenzimidazole + D-Erythrose 4-phosphate + H2O (R09083, EC 1.13.11.79). Catalysed by 5,6-dimethylbenzimidazole synthase: B9G99_14455.
- Dimethylallyl phosphate + Reduced FMN => Prenylated FMNH2. Dimethylallyl phosphate + Reduced FMN <=> Prenylated FMNH2 + Orthophosphate (R11225, EC 2.5.1.129). Catalysed by flavin prenyltransferase: B9G99_05295.
- Dimethylallyl diphosphate => Dimethylallyl phosphate. Dimethylallyl diphosphate + H2O <=> Dimethylallyl phosphate + Orthophosphate (R12896, EC 3.6.1.-). Catalysed by ADP-ribose diphosphatase: nudF (B9G99_01270).
- Prenol => Dimethylallyl phosphate. Prenol + ATP <=> Dimethylallyl phosphate + ADP (R12897, EC 2.7.1.-). Catalysed by hydroxyethylthiazole kinase: B9G99_06340.

Compounds on the reference map, across all species:
FAD; GTP; FMN; D-Ribulose 5-phosphate; Dimethylallyl diphosphate; Riboflavin; Ribitol; Reduced riboflavin; 5-Amino-6-(5'-phosphoribosylamino)uracil; 2,5-Diamino-6-(5-phospho-D-ribosylamino)pyrimidin-4(3H)-one; FADH2; Prenol; Lumichrome; Reduced FMN; Dimethylbenzimidazole; 6,7-Dimethyl-8-(D-ribityl)lumazine; 5-Amino-6-(5'-phospho-D-ribitylamino)uracil; 5-Amino-6-(1-D-ribitylamino)uracil; 7-Hydroxy-6-methyl-8-ribityllumazine; L-3,4-Dihydroxybutan-2-one 4-phosphate; 2-Amino-5-formylamino-6-(5-phospho-D-ribosylamino)pyrimidin-4(3H)-one; 2,5-Diamino-6-(5-phospho-D-ribitylamino)pyrimidin-4(3H)-one; Dimethylallyl phosphate; Prenylated FMNH2

Name of this pathway: Riboflavin metabolism - Kushneria konosiri
KEGG pathway kus00740
Class: Metabolism > Metabolism of cofactors and vitamins

Modules complete in this genome:
- Riboflavin biosynthesis, plants and bacteria, GTP => riboflavin/FMN/FAD (M00125)

Related pathways:
- Pentose phosphate pathway; Pentose and glucuronate interconversions; Purine metabolism; Porphyrin metabolism; Terpenoid backbone biosynthesis
